Chorismate biosynthesis in Oceanihabitans sediminis

Class: Metabolic intermediate biosynthesis. Proteins placed by automatic annotation (unreviewed entries).

Sub-pathway: chorismate from D-erythrose 4-phosphate and phosphoenolpyruvate
Step 3 of 7: 3-dehydroquinate dehydratase (EC 4.2.1.10). Genes: aroQ (DU428_11485, A0A368P3N2)
  3-dehydroquinate = 3-dehydroshikimate + H2O [RHEA:21096]
Step 5 of 7: shikimate kinase (EC 2.7.1.71). Genes: aroK (DU428_10260, A0A368P499)
  shikimate + ATP = 3-phosphoshikimate + ADP + H(+) [RHEA:13121]
Step 6 of 7: 3-phosphoshikimate 1-carboxyvinyltransferase (EC 2.5.1.19). Genes: aroA (DU428_00820, A0A368P7T2)
  3-phosphoshikimate + phosphoenolpyruvate = 5-O-(1-carboxyvinyl)-3-phosphoshikimate + phosphate [RHEA:21256]
Step 7 of 7: chorismate synthase (EC 4.2.3.5). Genes: aroC (DU428_06070, A0A368P4E4)
  5-O-(1-carboxyvinyl)-3-phosphoshikimate = chorismate + phosphate [RHEA:21020]
